Alternate Carbon Metabolism in Alkalilimnicola ehrlichii MLHE 1
Subsystem of EMBL GEMs Alkalilimnicola ehrlichii MLHE 1, a genome-scale metabolic model of Alkalilimnicola ehrlichii MLHE 1. It holds 60 reactions and 45 genes.
The model file names no subsystems; reactions are grouped by the subsystem or pathway that their identifiers have in BiGG, VMH, KEGG or MetaCyc, so a group may be only a fragment of its pathway.

- 5-Dehydro-D-gluconate + H+ + NADPH <-> D-Gluconate + NADP+ in the cytosol. 5-dehydro-D-gluconate reductase (EC 1.1.1.69), encoded by WP_011629066.1.
- D-Ribulose 5-phosphate <-> D-Arabinose 5-phosphate in the cytosol. Arabinose-5-phosphate isomerase (EC 5.3.1.13), encoded by WP_011629961.1.
- N-acetylmuramate 6-phosphate + H2O -> N-Acetyl-D-glucosamine 6-phosphate + D-Lactate in the cytosol. N-acetylmuramate 6-phosphate hydrolase (EC 4.2.1.126), no gene assigned.
- D-Glyceraldehyde + H+ + NADH <-> Glycerol + NAD+ in the cytosol. Alcohol dehydrogenase (glycerol) (EC 1.1.1.72), no gene assigned.
- ATP + Glycerol -> ADP + Glycerol 3-phosphate + H+ in the cytosol. Glycerol kinase (EC 2.7.1.30), encoded by WP_011629059.1.
- Glycerol 3-phosphate + NADP+ <-> Dihydroxyacetone phosphate + H+ + NADPH in the cytosol. Glycerol-3-phosphate dehydrogenase (NADP) (EC 1.1.1.94), encoded by WP_011630305.1 or WP_083761882.1.
- H2O + NADP+ + Propanal -> 2 H+ + NADPH + Propionate (n-C3:0) in the cytosol. Aldehyde dehydrogenase (propanal, NADP), encoded by WP_011630459.1.
- ATP + CoA + Propionate (n-C3:0) -> ADP + Phosphate + Propanoyl-CoA in the cytosol. Acetate-CoA ligase (ADP-forming) (EC 6.2.1.13), encoded by WP_011628422.1 or WP_011629844.1.
- H2O + Oxaloacetate + Propanoyl-CoA -> 2-Methylcitrate + CoA + H+ in the cytosol. 2-methylcitrate synthase (EC 2.3.3.5), encoded by WP_011630337.1.
- 2-Methylcitrate -> Cis-2-Methylaconitate + H2O in the cytosol. 2-methylcitrate dehydratase (EC 4.2.1.79), encoded by WP_011630334.1.
- Cis-2-Methylaconitate + H2O <-> Methylisocitrate in the cytosol. 2-methylisocitrate dehydratase (EC 4.2.1.99), encoded by WP_011629197.1 or WP_011629198.1 or WP_011630336.1.
- Methylisocitrate <-> Pyruvate + Succinate in the cytosol. Methylisocitrate lyase (EC 4.1.3.30), encoded by WP_011630338.1.
- Succinyl-CoA + 3-Methylbutanoic acid <-> Succinate + Isovaleryl-CoA in the cytosol. 3-oxoacid CoA-transferase (Succinyl-CoA: 3-methylbutanoate), no gene assigned.
- 4-Methyl-2-oxopentanoate + CoA + Ferredoxin (oxidized form 4:2) <-> CO2 + H+ + Isovaleryl-CoA + Ferredoxin (reduced form 4:2) in the cytosol. 4-methyl-2-oxopentaoate dehydrogenase (ferredoxin), no gene assigned.
- 2-Oxobutanoate + CoA + Ferredoxin (oxidized form 4:2) <-> CO2 + H+ + Propanoyl-CoA + Ferredoxin (reduced form 4:2) in the cytosol. Pyruvate synthase, no gene assigned.
- 3-Methyl-2-oxobutanoate + CoA + Ferredoxin (oxidized form 4:2) <-> CO2 + H+ + Isobutyryl-CoA + Ferredoxin (reduced form 4:2) in the cytosol. 3-methyl-2-oxobutanoate dehydrogenase (ferredoxin), no gene assigned.
- (S)-3-Methyl-2-oxopentanoate + CoA + Ferredoxin (oxidized form 4:2) <-> CO2 + H+ + 2-Methylbutanoyl-CoA + Ferredoxin (reduced form 4:2) in the cytosol. 3-methyl-2-oxopentanoate dehydrogenase (ferredoxin), no gene assigned.
- D Arabinose <-> D-Ribulose in the cytosol. L-fucose isomerase (EC 5.3.1.3), encoded by WP_011629229.1.
- L-Arginine + H2O -> L-Citrulline + Ammonium in the cytosol. Arginine deiminase (EC 3.5.3.6), encoded by WP_041718138.1.
- H2O + Cyclic diguanosine monophosphate -> H+ + 5-Phosphoguanylyl(3->5)guanosine in the cytosol. 3,5-cyclic-nucleotide phosphodiesterase, encoded by WP_011627827.1 or WP_011628107.1 or WP_011628438.1 or WP_011629301.1 or WP_011629666.1 or WP_011629748.1 or WP_011630162.1 or WP_011630184.1 or WP_083761829.1.
- Cytidine + H2O -> Cytosine + D-Ribose in the cytosol. Cytidine hydrolase (EC 3.2.2.8), no gene assigned.
- ATP + D-Ribose -> ADP + H+ + Alpha-D-Ribose 5-phosphate in the cytosol. Ribokinase (EC 2.7.1.15), no gene assigned.
- Hydroxypyruvate <-> 2-Hydroxy-3-oxopropanoate in the cytosol. Hydroxypyruvate isomerase (EC 5.3.1.22), no gene assigned.
- 2-Hydroxy-3-oxopropanoate + H+ + NADH <-> (R)-Glycerate + NAD+ in the cytosol. Tartronate semialdehyde reductase (EC 1.1.1.60), encoded by WP_011630298.1.
- H+ + Hydroxypyruvate + NADH -> (R)-Glycerate + NAD+ in the cytosol. Hydroxypyruvate reductase (NADH) (EC 1.1.1.81), encoded by WP_011629144.1.
- H2O + L-Lactaldehyde + NAD+ -> 2 H+ + L-Lactate + NADH in the cytosol. Lactaldehyde dehydrogenase (EC 1.2.1.22), encoded by WP_011630459.1.
- D-Malate + NAD+ -> CO2 + NADH + Pyruvate in the cytosol. Malate decarboxylating oxidoreductase (decarboxylating) (EC 1.1.1.83), encoded by WP_011628238.1.
- H2O + 2-Oxopent-4-enoate -> 4-Hydroxy-2-oxopentanoate in the cytosol. 2-oxopent-4-enoate hydratase (EC 4.2.1.80), encoded by WP_011630193.1.
- 4-Hydroxy-2-oxopentanoate -> Acetaldehyde + Pyruvate in the cytosol. 4-hydroxy-2-oxopentanoate aldolase (EC 4.1.3.39), encoded by WP_011630195.1.
- Acetaldehyde + H2O + NAD+ -> Acetate + 2 H+ + NADH in the cytosol. Aldehyde dehydrogenase (acetaldehyde, NAD) (EC 1.2.1.5), encoded by WP_011630094.1 or WP_011630459.1.
- Acetaldehyde + H2O + NADP+ -> Acetate + 2 H+ + NADPH in the cytosol. Aldehyde dehydrogenase (acetaldehyde, NADP) (EC 1.2.1.5), encoded by WP_011630459.1.
- ATP + CoA + Phenylacetic acid -> AMP + Phenylacetyl-CoA + Diphosphate in the cytosol. Phenylacetate-CoA ligase (EC 6.2.1.30), encoded by WP_011627886.1.
- H+ + NADPH + O2 + Phenylacetyl-CoA -> H2O + NADP+ + Ring 1,2-epoxyphenylacetyl-CoA in the cytosol. Ring 1,2-phenylacetyl-CoA epoxidase (NADPH), no gene assigned.
- Ring 1,2-epoxyphenylacetyl-CoA <-> 2-oxepin-2(3H)-ylideneacetyl-CoA in the cytosol. Ring 1,2-epoxyphenylacetyl-CoA isomerase (oxepin-CoA forming), no gene assigned.
- 2-oxepin-2(3H)-ylideneacetyl-CoA + 2 H2O + NADP+ -> 3-oxo-5,6-dehydrosuberyl-CoA + 2 H+ + NADPH in the cytosol. Oxepin-CoA hydrolase/ 3-oxo-5,6-dehydrosuberyl-CoA semialdehyde dehydrogenase (NADP+), encoded by WP_011630544.1.
- 3-oxo-5,6-dehydrosuberyl-CoA + CoA -> 2,3-dehydroadipyl-CoA + Acetyl-CoA in the cytosol. 3-oxo-5,6-dehydrosuberyl-CoA thiolase (EC 2.3.1.223), no gene assigned.
- 2,3-dehydroadipyl-CoA + H2O <-> (3S)-3-Hydroxyadipyl-CoA in the cytosol. 2,3-dehydroadipyl-CoA hydratase (EC 4.2.1.17), encoded by WP_011629847.1.
- (3S)-3-Hydroxyadipyl-CoA + NAD+ <-> H+ + NADH + 3-Oxoadipyl-CoA in the cytosol. 3-hydroxyadipyl-CoA dehydrogenase (NAD+) (EC 1.1.1.35), no gene assigned.
- 2-Phosphoglycolate + H2O -> Glycolate + Phosphate in the cytosol. Phosphoglycolate phosphatase (EC 3.1.3.18), encoded by WP_011628559.1 or WP_011629987.1.
- Glycolate + Ubiquinone-8 -> Glyoxylate + Ubiquinol-8 in the cytosol. Glycolate oxidase, encoded by (WP_011629632.1 and WP_011629633.1) or (WP_011629632.1 and WP_011629633.1 and WP_011629634.1).
- Glycolate + Menaquinone 8 -> Glyoxylate + Menaquinol 8 in the cytosol. Glycolate oxidase, encoded by (WP_011629632.1 and WP_011629633.1) or (WP_011629632.1 and WP_011629633.1 and WP_011629634.1).
- 2-Demethylmenaquinone 8 + Glycolate -> 2-Demethylmenaquinol 8 + Glyoxylate in the cytosol. Glycolate oxidase, encoded by (WP_011629632.1 and WP_011629633.1) or (WP_011629632.1 and WP_011629633.1 and WP_011629634.1).
- D-Mannose 1-phosphate <-> D-Mannose 6-phosphate in the cytosol. Phosphomannomutase (EC 5.4.2.8), encoded by WP_011630578.1.
- 2-Deoxy-D-ribose 1-phosphate <-> 2-Deoxy-D-ribose 5-phosphate in the cytosol. Phosphopentomutase 2 (deoxyribose) (EC 5.4.2.7), no gene assigned.
- 2-Deoxy-D-ribose 5-phosphate -> Acetaldehyde + Glyceraldehyde 3-phosphate in the cytosol. Deoxyribose-phosphate aldolase (EC 4.1.2.4), no gene assigned.
- D-Glucose 6-phosphate + UDPglucose -> H+ + Alpha,alpha'-Trehalose 6-phosphate + UDP in the cytosol. Alpha,alpha-trehalose-phosphate synthase (UDP-forming) (EC 2.4.1.15), encoded by WP_011627762.1.
- H2O + Alpha,alpha'-Trehalose 6-phosphate -> Phosphate + Trehalose in the cytosol. Trehalose-phosphatase (EC 3.1.3.12), encoded by WP_011627760.1 or WP_011627762.1.
- Trehalose <-> Maltose in the cytosol. Maltose trehalose isomerase (EC 5.4.99.16), no gene assigned.
- Maltose + Maltotriose -> D-Glucose + Maltotetraose in the cytosol. Amylomaltase (maltotriose) (EC 2.4.1.25), encoded by WP_011628709.1.
- Maltose + Maltotetraose -> D-Glucose + Maltopentaose in the cytosol. Amylomaltase (maltotetraose) (EC 2.4.1.25), encoded by WP_011628709.1.
- Maltose + Maltopentaose -> D-Glucose + Maltohexaose in the cytosol. Amylomaltase (maltopentaose) (EC 2.4.1.25), encoded by WP_011628709.1.
- Maltose + Maltohexaose -> D-Glucose + Maltoheptaose in the cytosol. Amylomaltase (maltohexaose) (EC 2.4.1.25), encoded by WP_011628709.1.
- Maltoheptaose + Phosphate <-> D-Glucose 1-phosphate + Maltohexaose in the cytosol. Maltodextrin phosphorylase (maltoheptaose) (EC 2.4.1.1), no gene assigned.
- Maltopentaose + Phosphate <-> D-Glucose 1-phosphate + Maltotetraose in the cytosol. Maltodextrin phosphorylase (maltopentaose) (EC 2.4.1.1), no gene assigned.
- Maltohexaose + Phosphate <-> D-Glucose 1-phosphate + Maltopentaose in the cytosol. Maltodextrin phosphorylase (maltohexaose) (EC 2.4.1.1), no gene assigned.
- Maltopentaose -> Maltotriosyltrehalose in the cytosol. Maltooligosyltrehalose synthase (maltopentaose), no gene assigned.
- H2O + Maltotriosyltrehalose -> Maltotriose + Trehalose in the cytosol. Maltooligosyltrehalose trehalohydrolase (maltotriosyltrehalose), no gene assigned.
- Maltotetraose -> Maltosyltrehalose in the cytosol. Maltooligosyltrehalose synthase (maltotetraose), no gene assigned.
- H2O + Maltosyltrehalose -> Maltose + Trehalose in the cytosol. Maltooligosyltrehalose trehalohydrolase (maltosyltrehalose), no gene assigned.
- UDPglucose <-> UDPgalactose in the cytosol. UDPglucose 4-epimerase (EC 5.1.3.2), encoded by WP_011627914.1 or WP_011630056.1.

Genes: WP_011629066.1, WP_011629961.1, WP_011628422.1, WP_011629844.1, WP_011630094.1, WP_011630459.1, WP_011628709.1, WP_011629229.1, WP_041718138.1, WP_011627827.1, WP_011628107.1, WP_011628438.1, WP_011629301.1, WP_011629666.1, WP_011629748.1, WP_011630162.1, WP_011630184.1, WP_083761829.1, WP_011629847.1, WP_011630305.1, WP_083761882.1, WP_011629632.1, WP_011629633.1, WP_011629634.1, WP_011629059.1, WP_011630195.1, WP_011629144.1, WP_011628238.1, WP_011630334.1, WP_011630338.1, WP_011630337.1, WP_011629197.1, WP_011629198.1, WP_011630336.1, WP_011630193.1, WP_011630544.1, WP_011627886.1, WP_011628559.1, WP_011629987.1, WP_011630578.1, WP_011627760.1, WP_011627762.1, WP_011630298.1, WP_011627914.1, WP_011630056.1